Glutathione biosynthesis in Xanthomonas pisi

Class: Sulfur metabolism. Proteins placed by automatic annotation (unreviewed entries).

Sub-pathway: glutathione from L-cysteine and L-glutamate
Step 2 of 2: glutathione synthase (EC 6.3.2.3). Genes: gshB (XpiCFBP4643_15400, A0A2S7D0L1)
  gamma-L-glutamyl-L-cysteine + glycine + ATP = glutathione + ADP + phosphate + H(+) [RHEA:13557]
